Pathway: Lipoic acid metabolism - Flavihumibacter rivuli
KEGG pathway flv00785
Organism: Flavihumibacter rivuli (Prokaryotes > Bacteria > Bacteroidota > Flavihumibacter)
Genes are placed on KEGG's reference pathway by orthology. The organism may not use every step.
Only part of this genome's gene assignments is listed here.
Class: Metabolism > Metabolism of cofactors and vitamins

[Pyruvate oxidation, pyruvate => acetyl-CoA (module M00307, complete in this genome)]
1) Pyruvate + Thiamin diphosphate => 2-(alpha-Hydroxyethyl)thiamine diphosphate. Pyruvate + Thiamin diphosphate <=> 2-(alpha-Hydroxyethyl)thiamine diphosphate + CO2 (R00014, EC 1.2.4.1). Catalysed by pyruvate dehydrogenase E1 component subunit alpha: pdhA (KJS94_05260), pdhA (KJS94_05365); pyruvate dehydrogenase E1 component subunit beta: KJS94_04785, KJS94_05265.
2) 2-(alpha-Hydroxyethyl)thiamine diphosphate + Enzyme N6-(lipoyl)lysine <=> [Dihydrolipoyllysine-residue acetyltransferase] S-acetyldihydrolipoyllysine + Thiamin diphosphate (R03270, EC 1.2.4.1). Catalysed by pyruvate dehydrogenase E1 component subunit alpha: pdhA; pyruvate dehydrogenase E1 component subunit beta: KJS94_04785, KJS94_05265.
3) [Dihydrolipoyllysine-residue acetyltransferase] S-acetyldihydrolipoyllysine => Acetyl-CoA + Enzyme N6-(dihydrolipoyl)lysine. Acetyl-CoA + Enzyme N6-(dihydrolipoyl)lysine <=> CoA + [Dihydrolipoyllysine-residue acetyltransferase] S-acetyldihydrolipoyllysine (R02569, EC 2.3.1.12). Catalysed by pyruvate dehydrogenase E2 component (dihydrolipoyllysine-residue acetyltransferase): KJS94_17730.
Alternative to steps 1-3: Pyruvate => Acetyl-CoA. Pyruvate + CoA + NAD+ <=> Acetyl-CoA + CO2 + NADH + H+ (R00209, EC 1.2.1.104). Catalysed by pyruvate dehydrogenase E1 component subunit alpha: pdhA; pyruvate dehydrogenase E1 component subunit beta: KJS94_04785, KJS94_05265; dihydrolipoyl dehydrogenase: lpdA (KJS94_07200); pyruvate dehydrogenase E2 component (dihydrolipoyllysine-residue acetyltransferase): KJS94_17730.
4) Enzyme N6-(dihydrolipoyl)lysine <=> Enzyme N6-(lipoyl)lysine. Enzyme N6-(dihydrolipoyl)lysine + NAD+ <=> Enzyme N6-(lipoyl)lysine + NADH + H+ (R07618, EC 1.8.1.4). Catalysed by dihydrolipoyl dehydrogenase: lpdA.

[Lipoic acid biosynthesis, plants and bacteria, octanoyl-ACP => dihydrolipoyl-E2/H (module M00881, complete in this genome)]
1) Octanoyl-[acp] => [Lipoyl-carrier protein E2]-N6-octanoyl-L-lysine. Octanoyl-[acp] + Lipoyl-carrier protein E2 <=> [Lipoyl-carrier protein E2]-N6-octanoyl-L-lysine + Acyl-carrier protein (R12427, EC 2.3.1.181). Catalysed by lipoyl(octanoyl) transferase: lipB (KJS94_03670).
2) [Lipoyl-carrier protein E2]-N6-octanoyl-L-lysine => Enzyme N6-(dihydrolipoyl)lysine. [Lipoyl-carrier protein E2]-N6-octanoyl-L-lysine + [Fe-S] cluster scaffold protein carrying a [4Fe-4S]2+ cluster + 2 S-Adenosyl-L-methionine + 2 Reduced [2Fe-2S] ferredoxin + 8 H+ <=> Enzyme N6-(dihydrolipoyl)lysine + [Fe-S] cluster scaffold protein + 2 Hydrogen sulfide + 4 Fe2+ + 2 L-Methionine + 2 5'-Deoxyadenosine + 2 Oxidized [2Fe-2S] ferredoxin (R12423, EC 2.8.1.8). Catalysed by lipoyl synthase: lipA (KJS94_05085).
3) From the substrate of step 1: Octanoyl-[acp] => [Glycine cleavage system H]-N6-octanoyl-L-lysine. Octanoyl-[acp] + Glycine cleavage system H <=> [Glycine cleavage system H]-N6-octanoyl-L-lysine + Acyl-carrier protein (R12428, EC 2.3.1.181). Catalysed by lipoyl(octanoyl) transferase: lipB.
4) [Glycine cleavage system H]-N6-octanoyl-L-lysine => Dihydrolipoylprotein. [Glycine cleavage system H]-N6-octanoyl-L-lysine + [Fe-S] cluster scaffold protein carrying a [4Fe-4S]2+ cluster + 2 S-Adenosyl-L-methionine + 2 Reduced [2Fe-2S] ferredoxin + 8 H+ <=> Dihydrolipoylprotein + [Fe-S] cluster scaffold protein + 2 Hydrogen sulfide + 4 Fe2+ + 2 L-Methionine + 2 5'-Deoxyadenosine + 2 Oxidized [2Fe-2S] ferredoxin (R12424, EC 2.8.1.8). Catalysed by lipoyl synthase: lipA.

[Glycine cleavage system (module M00621, complete in this genome)]
1) Glycine + Lipoylprotein <=> [Protein]-S8-aminomethyldihydrolipoyllysine + CO2 (R03425, EC 1.4.4.2). Catalysed by glycine cleavage system P protein (glycine dehydrogenase): gcvP (KJS94_03845).
2) [Protein]-S8-aminomethyldihydrolipoyllysine + Tetrahydrofolate <=> Dihydrolipoylprotein + 5,10-Methylenetetrahydrofolate + Ammonia (R04125, EC 2.1.2.10). Catalysed by glycine cleavage system T protein (aminomethyltransferase): gcvT (KJS94_13705).
3) Dihydrolipoylprotein <=> Lipoylprotein. Dihydrolipoylprotein + NAD+ <=> Lipoylprotein + NADH + H+ (R03815, EC 1.8.1.4). Catalysed by dihydrolipoyl dehydrogenase: lpdA.
4) From the substrate of step 2: Glycine + Tetrahydrofolate => Ammonia + 5,10-Methylenetetrahydrofolate. Glycine + Tetrahydrofolate + NAD+ <=> 5,10-Methylenetetrahydrofolate + Ammonia + CO2 + NADH + H+ (R01221, EC 1.4.1.27). Catalysed by glycine cleavage system P protein (glycine dehydrogenase): gcvP; dihydrolipoyl dehydrogenase: lpdA; glycine cleavage system T protein (aminomethyltransferase): gcvT; glycine cleavage system H protein: gcvH (KJS94_10605).

[Further reactions]
Links Enzyme N6-(dihydrolipoyl)lysine + 2-Methylpropanoyl-CoA and [Dihydrolipoyllysine-residue (2-methylpropanoyl)transferase] S-(2-methylpropanoyl)dihydrolipoyllysine. 2-Methylpropanoyl-CoA + Enzyme N6-(dihydrolipoyl)lysine <=> CoA + [Dihydrolipoyllysine-residue (2-methylpropanoyl)transferase] S-(2-methylpropanoyl)dihydrolipoyllysine (R02662, EC 2.3.1.168). Catalysed by 2-oxoisovalerate dehydrogenase E2 component (dihydrolipoyl transacylase): KJS94_05270.
Links Enzyme N6-(dihydrolipoyl)lysine + (S)-2-Methylbutanoyl-CoA and [Dihydrolipoyllysine-residue (2-methylpropanoyl)transferase] S-(2-methylbutanoyl)dihydrolipoyllysine. (S)-2-Methylbutanoyl-CoA + Enzyme N6-(dihydrolipoyl)lysine <=> CoA + [Dihydrolipoyllysine-residue (2-methylpropanoyl)transferase] S-(2-methylbutanoyl)dihydrolipoyllysine (R03174, EC 2.3.1.168). Catalysed by 2-oxoisovalerate dehydrogenase E2 component (dihydrolipoyl transacylase): KJS94_05270.
Links Enzyme N6-(dihydrolipoyl)lysine + 3-Methylbutanoyl-CoA and [Dihydrolipoyllysine-residue (2-methylpropanoyl)transferase] S-(3-methylbutanoyl)dihydrolipoyllysine. 3-Methylbutanoyl-CoA + Enzyme N6-(dihydrolipoyl)lysine <=> CoA + [Dihydrolipoyllysine-residue (2-methylpropanoyl)transferase] S-(3-methylbutanoyl)dihydrolipoyllysine (R04097, EC 2.3.1.168). Catalysed by 2-oxoisovalerate dehydrogenase E2 component (dihydrolipoyl transacylase): KJS94_05270.
2-Oxoglutarate + Thiamin diphosphate => 3-Carboxy-1-hydroxypropyl-ThPP. 2-Oxoglutarate + Thiamin diphosphate <=> 3-Carboxy-1-hydroxypropyl-ThPP + CO2 (R00621, EC 1.2.4.2). Catalysed by 2-oxoglutarate dehydrogenase E1 component: KJS94_08310.
3-Carboxy-1-hydroxypropyl-ThPP + Enzyme N6-(lipoyl)lysine <=> [Dihydrolipoyllysine-residue succinyltransferase] S-succinyldihydrolipoyllysine + Thiamin diphosphate (R03316, EC 1.2.4.2). Catalysed by 2-oxoglutarate dehydrogenase E1 component: KJS94_08310.
Links Thiamin diphosphate + 3-Methyl-2-oxobutanoic acid and 2-Methyl-1-hydroxypropyl-ThPP. 3-Methyl-2-oxobutanoic acid + Thiamin diphosphate <=> 2-Methyl-1-hydroxypropyl-ThPP + CO2 (R07599, EC 1.2.4.4). Catalysed by 2-oxoisovalerate dehydrogenase E1 component: KJS94_01090, KJS94_12950.
Links 2-Methyl-1-hydroxypropyl-ThPP + Enzyme N6-(lipoyl)lysine and Thiamin diphosphate + [Dihydrolipoyllysine-residue (2-methylpropanoyl)transferase] S-(2-methylpropanoyl)dihydrolipoyllysine. 2-Methyl-1-hydroxypropyl-ThPP + Enzyme N6-(lipoyl)lysine <=> [Dihydrolipoyllysine-residue (2-methylpropanoyl)transferase] S-(2-methylpropanoyl)dihydrolipoyllysine + Thiamin diphosphate (R07600, EC 1.2.4.4). Catalysed by 2-oxoisovalerate dehydrogenase E1 component: KJS94_01090, KJS94_12950.
Links Thiamin diphosphate + 4-Methyl-2-oxopentanoate and 3-Methyl-1-hydroxybutyl-ThPP. 4-Methyl-2-oxopentanoate + Thiamin diphosphate <=> 3-Methyl-1-hydroxybutyl-ThPP + CO2 (R07601, EC 1.2.4.4). Catalysed by 2-oxoisovalerate dehydrogenase E1 component: KJS94_01090, KJS94_12950.
Links 3-Methyl-1-hydroxybutyl-ThPP + Enzyme N6-(lipoyl)lysine and Thiamin diphosphate + [Dihydrolipoyllysine-residue (2-methylpropanoyl)transferase] S-(3-methylbutanoyl)dihydrolipoyllysine. 3-Methyl-1-hydroxybutyl-ThPP + Enzyme N6-(lipoyl)lysine <=> [Dihydrolipoyllysine-residue (2-methylpropanoyl)transferase] S-(3-methylbutanoyl)dihydrolipoyllysine + Thiamin diphosphate (R07602, EC 1.2.4.4). Catalysed by 2-oxoisovalerate dehydrogenase E1 component: KJS94_01090, KJS94_12950.
Links Thiamin diphosphate + (S)-3-Methyl-2-oxopentanoic acid and 2-Methyl-1-hydroxybutyl-ThPP. (S)-3-Methyl-2-oxopentanoic acid + Thiamin diphosphate <=> 2-Methyl-1-hydroxybutyl-ThPP + CO2 (R07603, EC 1.2.4.4). Catalysed by 2-oxoisovalerate dehydrogenase E1 component: KJS94_01090, KJS94_12950.
Links 2-Methyl-1-hydroxybutyl-ThPP + Enzyme N6-(lipoyl)lysine and Thiamin diphosphate + [Dihydrolipoyllysine-residue (2-methylpropanoyl)transferase] S-(2-methylbutanoyl)dihydrolipoyllysine. 2-Methyl-1-hydroxybutyl-ThPP + Enzyme N6-(lipoyl)lysine <=> [Dihydrolipoyllysine-residue (2-methylpropanoyl)transferase] S-(2-methylbutanoyl)dihydrolipoyllysine + Thiamin diphosphate (R07604, EC 1.2.4.4). Catalysed by 2-oxoisovalerate dehydrogenase E1 component: KJS94_01090, KJS94_12950.
[Dihydrolipoyllysine-residue succinyltransferase] S-glutaryldihydrolipoyllysine => Enzyme N6-(dihydrolipoyl)lysine + Glutaryl-CoA. Glutaryl-CoA + Enzyme N6-(dihydrolipoyl)lysine <=> CoA + [Dihydrolipoyllysine-residue succinyltransferase] S-glutaryldihydrolipoyllysine (R02571, EC 2.3.1.61). Catalysed by 2-oxoglutarate dehydrogenase E2 component (dihydrolipoamide succinyltransferase): KJS94_07255, odhB (KJS94_08305).
[Dihydrolipoyllysine-residue succinyltransferase] S-succinyldihydrolipoyllysine => Succinyl-CoA + Enzyme N6-(dihydrolipoyl)lysine. Succinyl-CoA + Enzyme N6-(dihydrolipoyl)lysine <=> CoA + [Dihydrolipoyllysine-residue succinyltransferase] S-succinyldihydrolipoyllysine (R02570, EC 2.3.1.61). Catalysed by 2-oxoglutarate dehydrogenase E2 component (dihydrolipoamide succinyltransferase): KJS94_07255, odhB.

[Modules complete in this genome]
Glycine cleavage system (M00621)
Pyruvate oxidation, pyruvate => acetyl-CoA (M00307)
Lipoic acid biosynthesis, plants and bacteria, octanoyl-ACP => dihydrolipoyl-E2/H (M00881)
